One subsystem of EMBL GEMs Marinactinospora thermotolerans DSM 45154, a genome-scale metabolic model of Marinactinospora thermotolerans DSM 45154: 3 reactions and 3 genes.
The model file names no subsystems; reactions are grouped by the subsystem or pathway that their identifiers have in BiGG, VMH, KEGG or MetaCyc, so a group may be only a fragment of its pathway.

reaction | equation | compartment | EC | gene rule | PMID
HSDx | L-Homoserine + NAD+ ⇌ L-Aspartate 4-semialdehyde + H+ + NADH | cytosol | 1.1.1.3 | WP_078761469.1 | -
L-allo-Threonine Aldolase | L-Allo-threonine → Acetaldehyde + Glycine | cytosol | 4.1.2.5 | WP_078761186.1 or WP_078762211.1 | -
Threonine aldolase | L-Threonine → Acetaldehyde + Glycine | cytosol | 4.1.2.5 | WP_078761186.1 or WP_078762211.1 | -

Subsystem: Glycine, serine, alanine, and threonine metabolism